A KEGG organism pathway
Organism: Actinomyces massiliensis (Prokaryotes > Bacteria > Actinomycetota > Actinomyces)
Genes are placed on KEGG's reference pathway by orthology. The organism may not use every step.

Genes
  rnc (QU670_06745): ribonuclease III [K03685; EC 3.1.26.3]
  orn (QU670_06140): oligoribonuclease [K13288; EC 3.1.-.-]

This pathway is Ribosome biogenesis in eukaryotes - Actinomyces massiliensis.
KEGG pathway amas03008
Class: Genetic Information Processing > Translation
